Clusters of the STRING functional association network
Organism: Corchorus capsularis

AUX/IAA family: CCACVL1_27977, CCACVL1_23338, CCACVL1_14425, CCACVL1_13412, CCACVL1_09034, CCACVL1_05386
AUX/IAA protein, and Auxin response factor: CCACVL1_28114, CCACVL1_27975, CCACVL1_21900, CCACVL1_18549, CCACVL1_15739
Transport inhibitor response 1 domain, and AUX/IAA protein: CCACVL1_30209, CCACVL1_22020, CCACVL1_20765, CCACVL1_15567, CCACVL1_14763, CCACVL1_04319
AUX/IAA family, and Glycoprotein: CCACVL1_30898, CCACVL1_27295, CCACVL1_25096, CCACVL1_18951, CCACVL1_12734, CCACVL1_12105, CCACVL1_06149
Mostly uncharacterized, incl. D-mannose binding lectin, and Coenzyme A catabolic process: CCACVL1_29469, CCACVL1_24861, CCACVL1_21382, CCACVL1_17761, CCACVL1_17346, CCACVL1_13521, CCACVL1_12772, CCACVL1_10791, CCACVL1_09803, CCACVL1_08757, CCACVL1_07711, CCACVL1_04324, CCACVL1_02285
Mixed, incl. Coenzyme A catabolic process, and DESIGUAL/Modifying wall lignin-1/2: CCACVL1_12772, CCACVL1_08757, CCACVL1_07711, CCACVL1_04324, CCACVL1_02285
Mixed, incl. D-mannose binding lectin, and Fasciclin-like arabinogalactan protein: CCACVL1_29469, CCACVL1_21382, CCACVL1_17761, CCACVL1_17346, CCACVL1_09803
Eukaryotic homologues of bacterial periplasmic substrate binding proteins., and NDRG: CCACVL1_20921, CCACVL1_20604, CCACVL1_19278, CCACVL1_16152, CCACVL1_11401
Mostly uncharacterized, incl. Positive regulation of cell population proliferation, and Protein of unknown function DUF1639: CCACVL1_29755, CCACVL1_29496, CCACVL1_28969, CCACVL1_28968, CCACVL1_28163, CCACVL1_27815, CCACVL1_27487, CCACVL1_26890, CCACVL1_26541, CCACVL1_26094, CCACVL1_25550, CCACVL1_25475, CCACVL1_24963, CCACVL1_23748, CCACVL1_21430, CCACVL1_19417, CCACVL1_19416, CCACVL1_17747, CCACVL1_17073, CCACVL1_16648, CCACVL1_16432, CCACVL1_15571, CCACVL1_15042, CCACVL1_14793, CCACVL1_14485, CCACVL1_14091, CCACVL1_13873, CCACVL1_13259, CCACVL1_12983, CCACVL1_12780, CCACVL1_12787, CCACVL1_12032, CCACVL1_11963, CCACVL1_11937, CCACVL1_09102, CCACVL1_08554, CCACVL1_08171, CCACVL1_07058, CCACVL1_05038, CCACVL1_05019, CCACVL1_04792, CCACVL1_04445, CCACVL1_03186, CCACVL1_02853, CCACVL1_02213, CCACVL1_01970, CCACVL1_01660, CCACVL1_01622, CCACVL1_01596, CCACVL1_00414
Mostly uncharacterized, incl. Small auxin-up RNA, and WWE domain superfamily: CCACVL1_29496, CCACVL1_27815, CCACVL1_26890, CCACVL1_26541, CCACVL1_26094, CCACVL1_25550, CCACVL1_25475, CCACVL1_23748, CCACVL1_21430, CCACVL1_17747, CCACVL1_17073, CCACVL1_16648, CCACVL1_16432, CCACVL1_15571, CCACVL1_15042, CCACVL1_14793, CCACVL1_14485, CCACVL1_14091, CCACVL1_12983, CCACVL1_12787, CCACVL1_12032, CCACVL1_11963, CCACVL1_11937, CCACVL1_09102, CCACVL1_08554, CCACVL1_07058, CCACVL1_04792, CCACVL1_04445, CCACVL1_03186, CCACVL1_02853, CCACVL1_02213, CCACVL1_01622, CCACVL1_01596, CCACVL1_00414
Mostly uncharacterized, incl. WWE domain superfamily, and F-box protein FBS1-like: CCACVL1_29496, CCACVL1_26890, CCACVL1_26094, CCACVL1_25475, CCACVL1_23748, CCACVL1_21430, CCACVL1_17747, CCACVL1_17073, CCACVL1_16648, CCACVL1_16432, CCACVL1_15571, CCACVL1_15042, CCACVL1_14793, CCACVL1_14091, CCACVL1_12787, CCACVL1_11963, CCACVL1_11937, CCACVL1_09102, CCACVL1_07058, CCACVL1_03186, CCACVL1_02853, CCACVL1_02213, CCACVL1_01622
Mostly uncharacterized, incl. F-box protein FBS1-like, and FCS-Like Zinc finger 1/2/3: CCACVL1_26890, CCACVL1_26094, CCACVL1_25475, CCACVL1_21430, CCACVL1_17747, CCACVL1_16648, CCACVL1_16432, CCACVL1_15571, CCACVL1_14793, CCACVL1_14091, CCACVL1_12787, CCACVL1_11963, CCACVL1_09102, CCACVL1_07058, CCACVL1_02853, CCACVL1_02213
Mixed, incl. Cytokinin-induced F-Box protein AT3G44326-like, and Protein of unknown function DUF1635: CCACVL1_26890, CCACVL1_25475, CCACVL1_21430, CCACVL1_17747, CCACVL1_11963, CCACVL1_09102, CCACVL1_02213
Mixed, incl. FCS-Like Zinc finger 1/2/3, and SHI protein family: CCACVL1_26094, CCACVL1_16432, CCACVL1_14793, CCACVL1_14091, CCACVL1_12787, CCACVL1_07058
Mixed, incl. WWE domain superfamily, and QWRF family: CCACVL1_29496, CCACVL1_23748, CCACVL1_17073, CCACVL1_15042, CCACVL1_11937, CCACVL1_03186, CCACVL1_01622
Mostly uncharacterized, incl. Hemerythrin-like, and VQ motif-containing protein 4/11/13/19/31/33: CCACVL1_27815, CCACVL1_26541, CCACVL1_25550, CCACVL1_14485, CCACVL1_12983, CCACVL1_12032, CCACVL1_08554, CCACVL1_04792, CCACVL1_04445, CCACVL1_01596, CCACVL1_00414
Mixed, incl. Hemerythrin-like, and Root cap: CCACVL1_25550, CCACVL1_14485, CCACVL1_12983, CCACVL1_12032, CCACVL1_04792, CCACVL1_01596
Mixed, incl. VQ motif-containing protein 4/11/13/19/31/33, and Protein of unknown function DUF1639: CCACVL1_27815, CCACVL1_26541, CCACVL1_08554, CCACVL1_04445, CCACVL1_00414
Mixed, incl. Positive regulation of cell population proliferation, and Temperature compensation of the circadian clock: CCACVL1_29755, CCACVL1_28969, CCACVL1_28968, CCACVL1_28163, CCACVL1_27487, CCACVL1_19417, CCACVL1_19416, CCACVL1_13873, CCACVL1_13259, CCACVL1_12780, CCACVL1_08171, CCACVL1_05019, CCACVL1_01970
Mixed, incl. Temperature compensation of the circadian clock, and Protein NLP, PB1 domain: CCACVL1_28969, CCACVL1_28968, CCACVL1_28163, CCACVL1_13259, CCACVL1_12780, CCACVL1_08171
N-terminal peptidyl-methionine acetylation, and Negative cofactor 2 complex: CCACVL1_29971, CCACVL1_29474, CCACVL1_29475, CCACVL1_28595, CCACVL1_27988, CCACVL1_27898, CCACVL1_27253, CCACVL1_24623, CCACVL1_24540, CCACVL1_19219, CCACVL1_19210, CCACVL1_17439, CCACVL1_14883, CCACVL1_11668, CCACVL1_10106, CCACVL1_07982, CCACVL1_07758, CCACVL1_07486, CCACVL1_05127, CCACVL1_04776
N-terminal peptidyl-methionine acetylation, and Negative cofactor 2 complex: CCACVL1_28595, CCACVL1_27988, CCACVL1_27898, CCACVL1_27253, CCACVL1_24623, CCACVL1_24540, CCACVL1_19219, CCACVL1_17439, CCACVL1_14883, CCACVL1_11668, CCACVL1_10106, CCACVL1_07982, CCACVL1_07758, CCACVL1_07486, CCACVL1_04776
Peptide alpha-N-acetyltransferase activity, and Negative cofactor 2 complex: CCACVL1_28595, CCACVL1_27988, CCACVL1_07982, CCACVL1_07758, CCACVL1_07486
NatC complex, and DCC1-like thiol-disulfide oxidoreductase family: CCACVL1_27898, CCACVL1_24623, CCACVL1_19219, CCACVL1_17439, CCACVL1_10106, CCACVL1_04776
Negative cofactor 2 complex, and Transcription factor CBF/NF-Y/archaeal histone domain: CCACVL1_29971, CCACVL1_29474, CCACVL1_29475, CCACVL1_19210, CCACVL1_05127
Mixed, incl. Xyloglucan biosynthetic process, and Ornithine transport: CCACVL1_30785, CCACVL1_28462, CCACVL1_28055, CCACVL1_26545, CCACVL1_23336, CCACVL1_22258, CCACVL1_15702, CCACVL1_15392, CCACVL1_15112, CCACVL1_14945, CCACVL1_13624, CCACVL1_10492, CCACVL1_08150, CCACVL1_05133, CCACVL1_05054, CCACVL1_04063, CCACVL1_03417, CCACVL1_01534
Glycosyltransferase 34, and Ornithine transport: CCACVL1_28462, CCACVL1_28055, CCACVL1_26545, CCACVL1_22258, CCACVL1_15702, CCACVL1_15112, CCACVL1_13624, CCACVL1_05133, CCACVL1_03417, CCACVL1_01534
Ornithine transport, and Galactosyl transferase GMA12/MNN10 family: CCACVL1_28462, CCACVL1_28055, CCACVL1_15702, CCACVL1_15112, CCACVL1_01534
Mixed, incl. Folic acid transmembrane transporter activity, and Wybutosine metabolic process: CCACVL1_26897, CCACVL1_26108, CCACVL1_26111, CCACVL1_15916, CCACVL1_08906, CCACVL1_06008
Mixed, incl. Folic acid binding, and 5-deoxynucleotidase activity: CCACVL1_28502, CCACVL1_25687, CCACVL1_21401, CCACVL1_13252, CCACVL1_11587, CCACVL1_10218, CCACVL1_08607, CCACVL1_06252, CCACVL1_05536, CCACVL1_04979
Mixed, incl. Pentatricopeptide repeat-containing protein EMB1417-like, and PORR family: CCACVL1_25687, CCACVL1_21401, CCACVL1_13252, CCACVL1_10218, CCACVL1_06252
Mostly uncharacterized, incl. Domain of unknown function DUF547, and EME1/EME2, C-terminal domain: CCACVL1_27778, CCACVL1_26947, CCACVL1_26909, CCACVL1_26248, CCACVL1_21769, CCACVL1_21794, CCACVL1_21454, CCACVL1_20549, CCACVL1_20551, CCACVL1_19606, CCACVL1_17183, CCACVL1_14107, CCACVL1_11739, CCACVL1_11600, CCACVL1_09092, CCACVL1_07809, CCACVL1_04934, CCACVL1_04607
Mixed, incl. Domain of unknown function DUF547, and Death-like domain superfamily: CCACVL1_26947, CCACVL1_26248, CCACVL1_21769, CCACVL1_21794, CCACVL1_20549, CCACVL1_20551, CCACVL1_14107, CCACVL1_11739, CCACVL1_11600, CCACVL1_09092, CCACVL1_04934, CCACVL1_04607
Mixed, incl. Death-like domain superfamily, and AT-hook motif nuclear-localized protein 15-29: CCACVL1_26947, CCACVL1_21769, CCACVL1_14107, CCACVL1_11600, CCACVL1_09092, CCACVL1_04607
Mixed, incl. EME1/EME2, C-terminal domain, and Mediator of RNA polymerase II transcription subunit 15a/b/c-like: CCACVL1_27778, CCACVL1_26909, CCACVL1_21454, CCACVL1_19606, CCACVL1_17183, CCACVL1_07809
Mixed, incl. Domain of unknown function DUF3444, and Phospholipase-like: CCACVL1_19938, CCACVL1_18995, CCACVL1_16972, CCACVL1_05862, CCACVL1_03591
Mostly uncharacterized, incl. Flowering-promoting factor 1, and Stress-response A/B barrel domain-containing protein HS1/DABB1-like: CCACVL1_29563, CCACVL1_28454, CCACVL1_28450, CCACVL1_27947, CCACVL1_27648, CCACVL1_27108, CCACVL1_26801, CCACVL1_25504, CCACVL1_24767, CCACVL1_24226, CCACVL1_22475, CCACVL1_22234, CCACVL1_21839, CCACVL1_21534, CCACVL1_21298, CCACVL1_20564, CCACVL1_19845, CCACVL1_19786, CCACVL1_19390, CCACVL1_19039, CCACVL1_16219, CCACVL1_15146, CCACVL1_15030, CCACVL1_14613, CCACVL1_14448, CCACVL1_14182, CCACVL1_13953, CCACVL1_12685, CCACVL1_11583, CCACVL1_10024, CCACVL1_09943, CCACVL1_08347, CCACVL1_08002, CCACVL1_06496, CCACVL1_05120, CCACVL1_04161, CCACVL1_03702, CCACVL1_02662, CCACVL1_02542, CCACVL1_01580, CCACVL1_00639, CCACVL1_00486, CCACVL1_00428, CCACVL1_00395, CCACVL1_00354
Mostly uncharacterized, incl. Flowering-promoting factor 1, and Response to low humidity: CCACVL1_28454, CCACVL1_28450, CCACVL1_27947, CCACVL1_26801, CCACVL1_24767, CCACVL1_24226, CCACVL1_22475, CCACVL1_21839, CCACVL1_21534, CCACVL1_20564, CCACVL1_19845, CCACVL1_15030, CCACVL1_14613, CCACVL1_14182, CCACVL1_13953, CCACVL1_10024, CCACVL1_08347, CCACVL1_06496, CCACVL1_02662, CCACVL1_00639, CCACVL1_00428, CCACVL1_00395
Mixed, incl. NAC domain-containing protein SOG1-like, and Xyloglucan endo-transglycosylase, C-terminal: CCACVL1_26801, CCACVL1_24767, CCACVL1_20564, CCACVL1_15030, CCACVL1_14182, CCACVL1_13953, CCACVL1_10024
Mixed, incl. Flowering-promoting factor 1, and Small MutS-related domain: CCACVL1_28454, CCACVL1_28450, CCACVL1_24226, CCACVL1_22475, CCACVL1_21534, CCACVL1_19845, CCACVL1_14613, CCACVL1_08347, CCACVL1_06496, CCACVL1_02662, CCACVL1_00395
